Organism: Bordetella avium 197N. Proteins placed by automatic annotation (unreviewed entries).

Sub-pathway: L-proline from L-glutamate 5-semialdehyde
Step 1 of 1: pyrroline-5-carboxylate reductase (EC 1.5.1.2). Genes: proC (BAV1898, Q2L0I3)
  L-proline + NAD(+) = (S)-1-pyrroline-5-carboxylate + NADH + 2 H(+) [RHEA:14105]
  L-proline + NADP(+) = (S)-1-pyrroline-5-carboxylate + NADPH + 2 H(+) [RHEA:14109]

Pathway: L-proline biosynthesis (amino-acid biosynthesis) in Bordetella avium 197N.
